# Multi-process regulation > RAM (Regulation of Ace2 and Morphogenesis) signalling > NDR-activator component (MOB1/2)

Organism: Triticum turgidum
Source: MapMan bin assignment (PLAZA 5.0)

Genes assigned to this bin (6):
TRITD1Av1G083330, TRITD1Bv1G080530, TRITD6Av1G080050, TRITD6Bv1G013970, TRITD6Bv1G013990, TRITD6Bv1G083820

Identifier: 27.12.2
Parent bin: Multi-process regulation > RAM (Regulation of Ace2 and Morphogenesis) signalling
